L-histidine degradation into L-glutamate in Poritiphilus flavus

Class: Amino-acid degradation. Proteins placed by automatic annotation (unreviewed entries).

Sub-pathway: N-formimidoyl-L-glutamate from L-histidine
Step 1 of 3: histidine ammonia-lyase (EC 4.3.1.3). Genes: hutH (GTQ38_00515, A0A6L9E7C1)
  L-histidine = trans-urocanate + NH4(+) [RHEA:21232]
Step 2 of 3: urocanate hydratase (EC 4.2.1.49). Genes: GTQ38_00525 (A0A6L9E6T8)
  4-imidazolone-5-propanoate = trans-urocanate + H2O [RHEA:13101]

Sub-pathway: L-glutamate from N-formimidoyl-L-glutamate (hydrolase route)
Step 1 of 1: formimidoylglutamase (EC 3.5.3.8). Genes: hutG (GTQ38_00530, A0A6L9E6Y6)
  N-formimidoyl-L-glutamate + H2O = formamide + L-glutamate [RHEA:22492]
